One subsystem of AGORA2 Escherichia coli ERR2221112, a genome-scale metabolic model of Escherichia coli ERR2221112, version 2.01: 3 reactions and 1 gene.

1. Myo-Inositol 1-Phosphatase, EC 3.1.3.25
   Water + 1D-myo-inositol 1-phosphate(2-) -> myo-inositol + hydrogenphosphate  (cytosol)
   Genes: ERR2221112.contigs.RAST.CDS.4871

2. Myo-Inositol 3-Phosphatase, EC 3.1.3.25
   Water + 1D-myo-inositol 3-phosphate(2-) -> myo-inositol + hydrogenphosphate  (cytosol)
   Genes: ERR2221112.contigs.RAST.CDS.4871

3. Myo-Inositol 4-Phosphatase, EC 3.1.3.25
   Water + 1D-myo-inositol 4-phosphate(2-) -> myo-inositol + hydrogenphosphate  (cytosol)
   Genes: ERR2221112.contigs.RAST.CDS.4871

Subsystem: Inositol phosphate metabolism